Siroheme biosynthesis in Chondromyces apiculatus DSM 436

Class: Porphyrin-containing compound metabolism. Proteins placed by automatic annotation (unreviewed entries).

Other members. Genes: CAP_8372 (A0A017SXI0), CAP_3117 (A0A017T8M8)
